EMBL GEMs Lyngbya aestuarii BL J: Transport
Organism: Lyngbya aestuarii BL J
45 reactions and 51 genes.
The model file names no subsystems; reactions are grouped by the subsystem or pathway that their identifiers have in BiGG, VMH, KEGG or MetaCyc, so a group may be only a fragment of its pathway.

1. 3  AMP transport inout via proton symport (3AMPt6)
   3'-AMP [extracellular space] + H+ [extracellular space] <=> H+ [cytosol] + 3'-AMP [cytosol]

2. 3  CMP transport in via proton symport (3CMPt6)
   3'-cmp [extracellular space] + H+ [extracellular space] <=> H+ [cytosol] + 3'-cmp [cytosol]

3. Guanosine 3  phsophate transport inout via proton symport (3GMPt6)
   3'-GMP [extracellular space] + H+ [extracellular space] <=> H+ [cytosol] + 3'-GMP [cytosol]

4. 3  UMP transport in via proton symport (3UMPt6)
   3'-UMP [extracellular space] + H+ [extracellular space] <=> H+ [cytosol] + 3'-UMP [cytosol]

5. 4-hydroxy-L-threonine transport (4HTHRtex)
   4-Hydroxy-L-threonine [extracellular space] <=> 4-Hydroxy-L-threonine [periplasm]

6. 4 aminobenzoate extracellular to cytosol (ABZtex)
   4-Aminobenzoate [extracellular space] <=> 4-Aminobenzoate [cytosol]

7. Adenosine transport in via proton symport (ADNt2)
   Adenosine [extracellular space] + H+ [extracellular space] => Adenosine [cytosol] + H+ [cytosol]
   Genes: WP_023066103.1

8. L-arabinose transport via proton symport (ARBt2r)
   L-Arabinose [extracellular space] + H+ [extracellular space] <=> L-Arabinose [cytosol] + H+ [cytosol]
   Genes: WP_023066260.1

9. Calcium efflux  via ABC system (CA2abc1), EC 3.6.3, 3.6.3.8
   ATP [cytosol] + Calcium [cytosol] + H2O [cytosol] => ADP [cytosol] + H+ [cytosol] + Phosphate [cytosol] + Calcium [extracellular space]
   Genes: WP_023068884.1

10. Cadminum transport out via antiport (CD2t4)
   Cadmium [cytosol] + H+ [extracellular space] + Potassium [extracellular space] => H+ [cytosol] + Potassium [cytosol] + Cadmium [extracellular space]
   Genes: WP_023064844.1

11. Citrate transport in via Ni complex (CITt12)
   Citrate [extracellular space] + H+ [extracellular space] + Nickel [extracellular space] => Citrate [cytosol] + H+ [cytosol] + Nickel [cytosol]

12. Copper export via ATPase (Cut1), EC 3.6.3.4
   ATP [cytosol] + Cu2+ [cytosol] + H2O [cytosol] => ADP [cytosol] + H+ [cytosol] + Phosphate [cytosol] + Cu2+ [extracellular space]
   Genes: WP_040484002.1

13. Cytidine transport in via proton symport (CYTDt2)
   Cytidine [extracellular space] + H+ [extracellular space] => Cytidine [cytosol] + H+ [cytosol]
   Genes: WP_023066103.1 or WP_023067355.1

14. Diacetyl transport out via proton antiport (DACTt3)
   H+ [extracellular space] + Diacetyl [cytosol] => H+ [cytosol] + Diacetyl [extracellular space]

15. D-alanine transport via proton symport (DALAt2r)
   D-Alanine [extracellular space] + H+ [extracellular space] <=> D-Alanine [cytosol] + H+ [cytosol]
   Genes: WP_040484119.1

16. Dodecanoate transport via proton symport (DDCAt2pp)
   Dodecanoate (n-C12:0) [periplasm] + H+ [periplasm] => Dodecanoate (n-C12:0) [cytosol] + H+ [cytosol]

17. D-serine transport via proton symport (DSERt2)
   H+ [extracellular space] + D-Serine [extracellular space] <=> H+ [cytosol] + D-Serine [cytosol]
   Genes: WP_040484119.1

18. Iron (II) transport via ABC system (FE2abc)
   ATP [cytosol] + H2O [cytosol] + Fe2+ [extracellular space] => ADP [cytosol] + Fe2+ [cytosol] + H+ [cytosol] + Phosphate [cytosol]
   Genes: WP_023064114.1 or WP_023065162.1 or WP_023067901.1 or (WP_023064257.1 and WP_040484004.1)

19. Glycine transport via ABC system (GLYabcpp)
   ATP [cytosol] + H2O [cytosol] + Glycine [periplasm] => ADP [cytosol] + Glycine [cytosol] + H+ [cytosol] + Phosphate [cytosol]
   Genes: WP_023068203.1 and WP_023068204.1 and WP_023068207.1 and WP_023069044.1

20. Glycine betaine transport via proton symport, reversible (GLYBt2r)
   Glycine betaine [extracellular space] + H+ [extracellular space] <=> Glycine betaine [cytosol] + H+ [cytosol]
   Genes: WP_040484304.1

21. Sn-Glycerol 3-phosphate transport via ABC system (GLYC3Pabc), EC 3.6.3.20
   ATP [cytosol] + H2O [cytosol] + Glycerol 3-phosphate [extracellular space] => ADP [cytosol] + Glycerol 3-phosphate [cytosol] + H+ [cytosol] + Phosphate [cytosol]
   Genes: WP_023064676.1 and WP_040484226.1 and WP_040484435.1

22. Hexadecanoate transport via proton symport (HDCAt2pp)
   H+ [periplasm] + Hexadecanoate (n-C16:0) [periplasm] => H+ [cytosol] + Hexadecanoate (n-C16:0) [cytosol]
   Genes: WP_040484379.1

23. Hexanesulfonate transport via ABC system (HEXSabc)
   ATP [cytosol] + H2O [cytosol] + Hexanesulfonate [extracellular space] => ADP [cytosol] + H+ [cytosol] + Phosphate [cytosol] + Hexanesulfonate [cytosol]

24. Potassium transport via uniport (facilitated diffusion) (Kt1)
   Potassium [extracellular space] => Potassium [cytosol]
   Genes: WP_040484661.1

25. Lactose transport via PEP:Pyr PTS (LACpts)
   Phosphoenolpyruvate [cytosol] + Lactose [extracellular space] => Pyruvate [cytosol] + Lactose-6-phosphate [cytosol]

26. Malate HNa lactate antiporter (MALt10)
   L-Lactate [cytosol] + Sodium [cytosol] + 2 H+ [extracellular space] + L-Malate [extracellular space] => 2 H+ [cytosol] + L-Malate [cytosol] + L-Lactate [extracellular space] + Sodium [extracellular space]
   Genes: WP_023063868.1

27. Magnesium transport in/out via permease (no H+) (MGt5)
   Magnesium [extracellular space] => Magnesium [cytosol]
   Genes: WP_023068109.1

28. Molybdate transport via ABC system (MOBDabc), EC 3.6.3.29
   ATP [cytosol] + H2O [cytosol] + Molybdate [extracellular space] => ADP [cytosol] + H+ [cytosol] + Molybdate [cytosol] + Phosphate [cytosol]
   Genes: WP_023067796.1

29. Active co2 transporter facilitator (periplasm) (NDH1_4pp)
   3 H+ [cytosol] + H2O [cytosol] + NADPH [cytosol] + CO2 [periplasm] + Plastoquinone [periplasm] => Bicarbonate [cytosol] + NADP+ [cytosol] + 3 H+ [periplasm] + Plastoquinol [periplasm]
   Genes: WP_023064920.1 and WP_023064966.1 and WP_023065676.1 and WP_023066143.1 and WP_023066621.1 and WP_023067895.1 and WP_023067970.1 and WP_023067979.1 and WP_023067988.1 and WP_023068467.1 and WP_023068470.1 and WP_023068487.1 and WP_023068491.1 and WP_023069399.1 and WP_023069419.1 and WP_023069620.1 and WP_040483590.1

30. Ammonia ireversible transport (periplasm) (NH4tpp_1)
   H+ [periplasm] + Ammonium [periplasm] => H+ [cytosol] + Ammonium [cytosol]
   Genes: WP_040484195.1 or WP_040484248.1

31. Nitrite transport out via proton antiport (NO2t3)
   Nitrite [cytosol] + H+ [extracellular space] => H+ [cytosol] + Nitrite [extracellular space]
   Genes: WP_023068944.1

32. Nitrate transport in via nitrite antiport (NO3t7)
   Nitrite [cytosol] + Nitrate [extracellular space] => Nitrate [cytosol] + Nitrite [extracellular space]
   Genes: WP_023068944.1

33. O-antigen unit (O5) translocase (OAO5t3pp)
   H+ [periplasm] + Undecaprenyl diphosphate galactose-rhamnose-mannose-abequose-acetyl [cytosol] => H+ [cytosol] + Undecaprenyl diphosphate galactose-rhamnose-mannose-abequose-acetyl [periplasm]

34. O-antigen unit (O5) translocase (OAO5t3ex)
   Undecaprenyl diphosphate galactose-rhamnose-mannose-abequose-acetyl [periplasm] => Undecaprenyl diphosphate galactose-rhamnose-mannose-abequose-acetyl [extracellular space]

35. Octadecanoate transport via proton symport (OCDCAt2pp)
   H+ [periplasm] + Octadecanoate (n-C18:0) [periplasm] => H+ [cytosol] + Octadecanoate (n-C18:0) [cytosol]

36. Octadecenoate transport via proton symport (OCDCEAt2pp)
   H+ [periplasm] + Octadecenoate (n-C18:1) [periplasm] => H+ [cytosol] + Octadecenoate (n-C18:1) [cytosol]

37. Pdima translocase (PDIMAT)
   Phthiocerol dimycocerosate A (Mtb) [cytosol] => Phthiocerol dimycocerosate A (Mtb) [extracellular space]

38. Phosphate transport via ABC system (PIabc), EC 3.6.3.27
   ATP [cytosol] + H2O [cytosol] + Phosphate [extracellular space] => ADP [cytosol] + H+ [cytosol] + 2 Phosphate [cytosol]
   Genes: WP_023065513.1

39. Sulfate transport in via proton symport (SO4t2)
   H+ [extracellular space] + Sulfate [extracellular space] => H+ [cytosol] + Sulfate [cytosol]
   Genes: WP_023065420.1 or WP_040484625.1

40. Sulfur diffusion (St)
   Sulfur [extracellular space] <=> Sulfur [cytosol]
   Genes: none (spontaneous)

41. Thymidine transport in via proton symport (THMDt2)
   H+ [extracellular space] + Thymidine [extracellular space] => H+ [cytosol] + Thymidine [cytosol]
   Genes: WP_023066103.1 or WP_023067355.1

42. Tetradecanoate transport via proton symport (TTDCAt2pp)
   H+ [periplasm] + Tetradecanoate (n-C14:0) [periplasm] => H+ [cytosol] + Tetradecanoate (n-C14:0) [cytosol]

43. Zinc transport out via antiport (ZN2t4)
   Zinc [cytosol] + H+ [extracellular space] + Potassium [extracellular space] => H+ [cytosol] + Potassium [cytosol] + Zinc [extracellular space]
   Genes: WP_023064844.1

44. Cobalt transport via ABC system (COabc)
   ATP [cytosol] + H2O [cytosol] + Co2+ [extracellular space] => ADP [cytosol] + Co2+ [cytosol] + H+ [cytosol] + Phosphate [cytosol]
   Genes: WP_023064331.1 and WP_023069449.1 and WP_023069565.1

45. Cobalt (Co+2) transport via diffusion (extracellular to cytoplasm) (COBALTt5)
   Co2+ [cytosol] <=> Co2+ [extracellular space]
   Genes: WP_023068109.1

Genes: WP_023066103.1, WP_023066260.1, WP_023068884.1, WP_023064844.1, WP_023064331.1, WP_023069449.1, WP_023069565.1, WP_023068109.1, WP_040484002.1, WP_023067355.1, WP_040484119.1, WP_023064114.1, WP_023065162.1, WP_023067901.1, WP_023064257.1, WP_040484004.1, WP_023068203.1, WP_023068204.1, WP_023068207.1, WP_023069044.1, WP_040484304.1, WP_023064676.1, WP_040484226.1, WP_040484435.1, WP_040484379.1, WP_040484661.1, WP_023063868.1, WP_023067796.1, WP_023064920.1, WP_023064966.1, WP_023065676.1, WP_023066143.1, WP_023066621.1, WP_023067895.1, WP_023067970.1, WP_023067979.1, WP_023067988.1, WP_023068467.1, WP_023068470.1, WP_023068487.1, WP_023068491.1, WP_023069399.1, WP_023069419.1, WP_023069620.1, WP_040483590.1, WP_040484195.1, WP_040484248.1, WP_023068944.1, WP_023065513.1, WP_023065420.1, WP_040484625.1